One subsystem of EMBL GEMs Bacillus litoralis C44, a genome-scale metabolic model of Bacillus litoralis C44: 4 reactions and 3 genes.
The model file names no subsystems; reactions are grouped by the subsystem or pathway that their identifiers have in BiGG, VMH, KEGG or MetaCyc, so a group may be only a fragment of its pathway.

- Adenosine 5'-phosphosulfate + Reduced thioredoxin → AMP + 2 H+ + Sulfite + Oxidized thioredoxin in the cytosol. Adenosine 5'-phosphosulfate reductase; (EC 1.8.4.10), encoded by WP_066337924.1.
- 2 Reduced glutathione + Thiosulfate ⇌ Oxidized glutathione + Hydrogen sulfide + Sulfite in the cytosol. Thiosulfate Reductase (EC 2.8.1.3), no gene assigned.
- Reduced FMN + O2 + Taurine → Aminoacetaldehyde + FMN + H+ + H2O + Sulfite in the cytosol. FMNH2 dependent monooxygenase, encoded by WP_066340365.1.
- Aminoacetaldehyde + H2O + NAD+ → Glycine + 2 H+ + NADH in the cytosol. Aminoacetaldehyde oxidation, encoded by WP_066336213.1.

Genes: WP_066336213.1, WP_066337924.1, WP_066340365.1

Subsystem: Sulfur metabolism